Organism: Pseudomonas trivialis. Proteins placed by automatic annotation (unreviewed entries).

Sub-pathway: protein N(6)-(lipoyl)lysine from octanoyl-[acyl-carrier-protein]
Step 1 of 2: lipoyl(octanoyl) transferase (EC 2.3.1.181). Genes: lipB (AA957_18025, A0A0H5AA54)
  octanoyl-[ACP] + L-lysyl-[protein] = N(6)-octanoyl-L-lysyl-[protein] + holo-[ACP] + H(+) [RHEA:17665]
Step 2 of 2: lipoyl synthase (EC 2.8.1.8). Genes: lipA (AA957_18030, A0A0H5AE79)
  [[Fe-S] cluster scaffold protein carrying a second [4Fe-4S](2+) cluster] + N(6)-octanoyl-L-lysyl-[protein] + 2 oxidized [2Fe-2S]-[ferredoxin] + 2 S-adenosyl-L-methionine + 4 H(+) = [[Fe-S] cluster scaffold protein] + N(6)-[(R)-dihydrolipoyl]-L-lysyl-[protein] + 4 Fe(3+) + 2 hydrogen sulfide + 2 5'-deoxyadenosine + 2 L-methionine + 2 reduced [2Fe-2S]-[ferredoxin] [RHEA:16585]

Pathway: protein lipoylation via endogenous pathway (protein modification) in Pseudomonas trivialis.
